CTP biosynthesis via de novo pathway in Marinitenerispora sediminis

Class: Pyrimidine metabolism. Proteins placed by automatic annotation (unreviewed entries).

Sub-pathway: UDP from UMP (UMPK route)
Step 1 of 1: UMP kinase (EC 2.7.4.22). Genes: pyrH (DEF24_17095, A0A368T2Y8)
  UMP + ATP = UDP + ADP [RHEA:24400]

Sub-pathway: CTP from UDP
Step 2 of 2: CTP synthase (glutamine hydrolyzing) (EC 6.3.4.2). Genes: pyrG (DEF24_03660, A0A368TA20)
  UTP + L-glutamine + ATP + H2O = CTP + L-glutamate + ADP + phosphate + 2 H(+) [RHEA:26426]
  L-glutamine + H2O = L-glutamate + NH4(+) [RHEA:15889]
  UTP + NH4(+) + ATP = CTP + ADP + phosphate + 2 H(+) [RHEA:16597]
